Cobalamine/B12 biosynthesis in Fervidobacterium pennivorans DSM 9078

Genome GCF_000235405.2 (Thermotogota); 7 of 24 orthologous groups present.

- BtuR, ATP:corrinoid adenosyltransferase (COG2109; EC 2.5.1.17): FERPE_RS08375 (WP_014452197.1, 178 aa)
- PduO, Cob(II)alamin adenosyltransferase (COG2096; EC 2.5.1.17): FERPE_RS01820 (WP_014450977.1, 174 aa)
- CobQ, Cobyric acid synthase (COG1492; EC 6.3.5.10): FERPE_RS08360 (WP_014452194.1, 279 aa)
- CbiB, Cobalamin biosynthesis protein CobD/CbiB (COG1270; EC 6.3.1.10): FERPE_RS08365 (WP_014452195.1, 305 aa)
- CobU, Adenosyl cobinamide kinase/adenosyl cobinamide phosphate guanylyltransferase (COG2087; EC 2.7.7.62;EC 2.7.1.156): FERPE_RS08345 (WP_014452191.1, 165 aa)
- CobS, Cobalamin synthase CobS (adenosylcobinamide-GDP ribazoletransferase) (COG0368; EC 2.7.8.26): FERPE_RS08355 (WP_014452193.1, 249 aa)
- CobT, NaMN:DMB phosphoribosyltransferase (COG2038; EC 2.4.2.21): FERPE_RS08340 (WP_014452190.1, 347 aa)
Not found in this genome: CysG (COG0007), CobF (COG2243), CobJ (COG1010), CobM (COG2875), CobK (COG2099), CobL (COG2241), CobL (COG2242), CobH (COG2082), CobB (COG1797), CobN (COG1429), CobT2 (COG4547), CobY (COG2266), CbiK (COG4822), SirB (COG2138), CbiG (COG2073), CbiD (COG1903), CbiZ (COG1865)
